L-methionine biosynthesis via salvage pathway in Orlajensenia flava

Class: Amino-acid biosynthesis. Proteins placed by automatic annotation (unreviewed entries).

Sub-pathway: S-methyl-5-thio-alpha-D-ribose 1-phosphate from S-methyl-5'-thioadenosine (phosphorylase route)
Step 1 of 1: S-methyl-5'-thioadenosine phosphorylase (EC 2.4.2.28). Genes: mtnP (E6C70_15195, A0A4S4FK91)
  S-methyl-5'-thioadenosine + phosphate = 5-(methylsulfanyl)-alpha-D-ribose 1-phosphate + adenine [RHEA:11852]
